# Terpenoid backbone biosynthesis - Clavispora lusitaniae CBS 6936
KEGG pathway clus00900
Organism: Clavispora lusitaniae CBS 6936 (Eukaryotes > Fungi > Ascomycetes > Pichiomycetes)
The steps and any description are KEGG's general ones. This genome's genes are matched to them by orthology.
Class: Metabolism > Metabolism of terpenoids and polyketides

C5 isoprenoid biosynthesis, mevalonate pathway (module M00095, complete in this genome):
Step 1: Acetyl-CoA <=> Acetoacetyl-CoA. 2 Acetyl-CoA <=> CoA + Acetoacetyl-CoA (R00238, EC 2.3.1.9). Catalysed by acetyl-CoA C-acetyltransferase: A9F13_03g01276.
Step 2: Acetoacetyl-CoA + Acetyl-CoA => (S)-3-Hydroxy-3-methylglutaryl-CoA. (S)-3-Hydroxy-3-methylglutaryl-CoA + CoA <=> Acetyl-CoA + H2O + Acetoacetyl-CoA (R01978, EC 2.3.3.10). Catalysed by hydroxymethylglutaryl-CoA synthase: A9F13_07g01067.
Step 3: (S)-3-Hydroxy-3-methylglutaryl-CoA => (R)-Mevalonate. (R)-Mevalonate + CoA + 2 NADP+ <=> (S)-3-Hydroxy-3-methylglutaryl-CoA + 2 NADPH + 2 H+ (R02082, EC 1.1.1.34). Catalysed by hydroxymethylglutaryl-CoA reductase (NADPH): A9F13_04g00077.
Step 4: (R)-Mevalonate => (R)-5-Phosphomevalonate. ATP + (R)-Mevalonate <=> ADP + (R)-5-Phosphomevalonate (R02245, EC 2.7.1.36). Catalysed by mevalonate kinase: A9F13_16g00770.
Step 5: (R)-5-Phosphomevalonate => (R)-5-Diphosphomevalonate. ATP + (R)-5-Phosphomevalonate <=> ADP + (R)-5-Diphosphomevalonate (R03245, EC 2.7.4.2). Catalysed by phosphomevalonate kinase: A9F13_03g02079.
Step 6: (R)-5-Diphosphomevalonate => Isopentenyl diphosphate. ATP + (R)-5-Diphosphomevalonate <=> ADP + Orthophosphate + Isopentenyl diphosphate + CO2 (R01121, EC 4.1.1.33). Catalysed by diphosphomevalonate decarboxylase: A9F13_01g07282.
Step 7: Isopentenyl diphosphate <=> Dimethylallyl diphosphate (R01123, EC 5.3.3.2). Catalysed by isopentenyl-diphosphate Delta-isomerase: A9F13_03g02618.

C10-C20 isoprenoid biosynthesis, non-plant eukaryotes (module M00367, complete in this genome):
Step 1: Dimethylallyl diphosphate + Isopentenyl diphosphate => Geranyl diphosphate. Dimethylallyl diphosphate + Isopentenyl diphosphate <=> Diphosphate + Geranyl diphosphate (R01658, EC 2.5.1.1). Catalysed by farnesyl diphosphate synthase: A9F13_07g02574; geranylgeranyl diphosphate synthase, type III: A9F13_05g00132.
Step 2: Geranyl diphosphate + Isopentenyl diphosphate => trans,trans-Farnesyl diphosphate. Geranyl diphosphate + Isopentenyl diphosphate <=> Diphosphate + trans,trans-Farnesyl diphosphate (R02003, EC 2.5.1.10). Catalysed by farnesyl diphosphate synthase: A9F13_07g02574; geranylgeranyl diphosphate synthase, type III: A9F13_05g00132.
Step 3: trans,trans-Farnesyl diphosphate + Isopentenyl diphosphate => Geranylgeranyl diphosphate. trans,trans-Farnesyl diphosphate + Isopentenyl diphosphate <=> Diphosphate + Geranylgeranyl diphosphate (R02061, EC 2.5.1.29). Catalysed by geranylgeranyl diphosphate synthase, type III: A9F13_05g00132.

Further reactions:
* trans,trans-Farnesyl diphosphate => ditrans,polycis-Polyprenyl diphosphate. trans,trans-Farnesyl diphosphate + n Isopentenyl diphosphate <=> ditrans,polycis-Polyprenyl diphosphate + n Diphosphate (R05556, EC 2.5.1.87). Catalysed by ditrans,polycis-polyprenyl diphosphate synthase: A9F13_02g01496, A9F13_11g00814; dehydrodolichyl diphosphate syntase complex subunit NUS1: A9F13_02g03355.
* trans,trans-Farnesyl diphosphate => all-trans-Hexaprenyl diphosphate. trans,trans-Farnesyl diphosphate + 3 Isopentenyl diphosphate <=> all-trans-Hexaprenyl diphosphate + 3 Diphosphate (R09245, EC 2.5.1.83). Catalysed by hexaprenyl diphosphate synthase: A9F13_04g01595.
* trans,trans-Farnesyl diphosphate => S-Farnesyl protein. trans,trans-Farnesyl diphosphate + Protein-cysteine <=> S-Farnesyl protein + Diphosphate (R09844, EC 2.5.1.58). Catalysed by protein farnesyltransferase subunit beta: A9F13_01g02662; protein farnesyltransferase/geranylgeranyltransferase type-1 subunit alpha: A9F13_16g00693.
* S-Farnesyl protein => Protein C-terminal S-farnesyl-L-cysteine. S-Farnesyl protein + H2O <=> Protein C-terminal S-farnesyl-L-cysteine + Peptide (R09845, EC 3.4.24.84). Catalysed by STE24 endopeptidase: A9F13_03g03652, A9F13_07g00781, A9F13_07g01364, A9F13_18g00297; intramembrane prenyl-peptidase: A9F13_17g00572.
* Protein C-terminal S-farnesyl-L-cysteine => Protein C-terminal S-farnesyl-L-cysteine methyl ester. S-Adenosyl-L-methionine + Protein C-terminal S-farnesyl-L-cysteine <=> S-Adenosyl-L-homocysteine + Protein C-terminal S-farnesyl-L-cysteine methyl ester (R04496, EC 2.1.1.100). Catalysed by protein-S-isoprenylcysteine O-methyltransferase: A9F13_13g00198.
* Geranylgeranyl diphosphate => all-trans-Hexaprenyl diphosphate. Geranylgeranyl diphosphate + 2 Isopentenyl diphosphate <=> all-trans-Hexaprenyl diphosphate + 2 Diphosphate (R09246, EC 2.5.1.82). Catalysed by hexaprenyl diphosphate synthase: A9F13_04g01595.

Modules complete in this genome:
* C10-C20 isoprenoid biosynthesis, non-plant eukaryotes (M00367)
* C5 isoprenoid biosynthesis, mevalonate pathway (M00095)
